Oocyte meiosis - Aquila chrysaetos chrysaetos (golden eagle)
KEGG pathway achc04114
Organism: Aquila chrysaetos chrysaetos (golden eagle) (Eukaryotes > Animals > Birds > Accipitriformes)
The steps and any description are KEGG's general ones. This genome's genes are matched to them by orthology.
Class: Cellular Processes > Cell growth and death

[Interactions and regulation (reference wiring, genes placed by orthology)]
115352123 [INS] activates IGF1R.
IGF1 activates IGF1R.
Progesterone is linked to PGR, AR and AURKA (relation type not given).
AURKA activates CPEB4 group (CPEB4, CPEB2, CPEB1, CPEB3) by phosphorylation.
PLK1 activates CPEB4 group by phosphorylation.
MOS activates MAP2K1 by phosphorylation.
MAP2K1 activates MAPK1 by phosphorylation.
MAPK1 activates RPS6KA6 group (RPS6KA6, RPS6KA3, RPS6KA2, RPS6KA1) by phosphorylation.
RPS6KA6 group activates BUB1 by phosphorylation.
BUB1 activates MAD2L1/MAD1L1/MAD2L2.
BUB1 acts indirectly on SGO1.
MAD2L1/MAD1L1/MAD2L2 inhibits ANAPC1 group (ANAPC1, ANAPC2, CDC27, ANAPC4, ANAPC5, CDC16, ANAPC7, CDC23, ANAPC10, ANAPC11, CDC26, ANAPC13, ANAPC15, ANAPC16) by phosphorylation.
SGO1 binds the complex of PPP2R5A group (PPP2R5A, PPP2R5E, PPP2R5D, PPP2R5C) + PPP2R1A/PPP2CA/PPP2CB.
CALML4 group (CALML4, CALM2, CALM1, 115337680 [CALM], 115338111 [CALM], 115342303 [CALM]) activates PPP3CA group (PPP3CA, PPP3CB, PPP3CC, PPP3R1) and CAMK2A group (CAMK2A, CAMK2D, CAMK2G, CAMK2B).
PPP3CA group activates the complex of ANAPC1 group + CDC20 by dephosphorylation.
The complex of ANAPC1 group + CDC20 inhibits PTTG1 and CCNB1 by ubiquitination.
PTTG1 inhibits ESPL1.
CAMK2A group inhibits FBXO43 by phosphorylation.
FBXO43 inhibits CDC20.
The complex of RBX1/CUL1/SKP1 + FBXW11/BTRC inhibits FBXO5.
FBXO5 inhibits CDC20.
The complex of RBX1/CUL1/SKP1 + FBXW11/BTRC inhibits FBXO43.
The complex of CCNE2/CCNE1 + CDK2 inhibits ANAPC1 group by phosphorylation.
PPP2R1A/PPP2CA/PPP2CB activates FBXO43 by dephosphorylation.
PLK1 inhibits FBXO43 by phosphorylation.
The complex of RBX1/CUL1/SKP1 + FBXW11/BTRC inhibits FBXO43.
The complex of ANAPC1 group + CDC20 inhibits CCNB2 by ubiquitination.
The complex of CDK1 + CCNB2 activates SLK and CPEB4 group by phosphorylation.
SLK activates PLK1 by phosphorylation.
The complex of ANAPC1 group + CDC20 inhibits CCNB2 and PTTG1 by ubiquitination.
The complex of CCNB1 + CDK1 inhibits FBXO43 by phosphorylation.

[Genes]
115352123: insulin [K04526]
IGF1 (115352695): insulin-like growth factor I [K05459]
IGF1R (115341184): insulin-like growth factor 1 receptor isoform X1 [K05087; EC 2.7.10.1]
PGR (115353521): progesterone receptor [K08556]
AR (115333656): androgen receptor [K08557]
ADCY1 (115352949): adenylate cyclase type 1 [K08041; EC 4.6.1.1]
ADCY2 (115353041): adenylate cyclase type 2 isoform X1 [K08042; EC 4.6.1.1]
ADCY3 (115351414): adenylate cyclase type 3 [K08043; EC 4.6.1.1]
ADCY5 (115342497): adenylate cyclase type 5 [K08045; EC 4.6.1.1]
ADCY6 (115351035): adenylate cyclase type 6 [K08046; EC 4.6.1.1]
ADCY7 (115345521): adenylate cyclase type 7 isoform X1 [K08047; EC 4.6.1.1]
ADCY8 (115340454): LOW QUALITY PROTEIN: adenylate cyclase type 8 [K08048; EC 4.6.1.1]
ADCY9 (115336030): adenylate cyclase type 9 isoform X1 [K08049; EC 4.6.1.1]
PRKACB (115349379): cAMP-dependent protein kinase catalytic subunit beta isoform X1 [K04345; EC 2.7.11.11]
AURKA (115338861): aurora kinase A isoform X1 [K11481; EC 2.7.11.1]
CPEB4 (115334002): cytoplasmic polyadenylation element-binding protein 4 isoform X1 [K02602]
CPEB2 (115341140): cytoplasmic polyadenylation element-binding protein 2 isoform X1 [K02602]
CPEB1 (115341703): cytoplasmic polyadenylation element-binding protein 1 isoform X1 [K02602]
CPEB3 (115348604): cytoplasmic polyadenylation element-binding protein 3 isoform X1 [K02602]
MOS (115340427): proto-oncogene serine/threonine-protein kinase mos [K04367; EC 2.7.11.1]
MAP2K1 (115342153): dual specificity mitogen-activated protein kinase kinase 1 [K04368; EC 2.7.12.2]
MAPK1 (115346261): mitogen-activated protein kinase 1 [K04371; EC 2.7.11.24]
RPS6KA6 (115333634): ribosomal protein S6 kinase alpha-6 isoform X1 [K04373; EC 2.7.11.1]
RPS6KA3 (115343644): ribosomal protein S6 kinase alpha-3 isoform X1 [K04373; EC 2.7.11.1]
RPS6KA2 (115344756): ribosomal protein S6 kinase alpha-2 isoform X1 [K04373; EC 2.7.11.1]
RPS6KA1 (115351860): ribosomal protein S6 kinase alpha-1 isoform X1 [K04373; EC 2.7.11.1]
YWHAB (115339219): 14-3-3 protein beta/alpha [K16197]
YWHAZ (115340697): 14-3-3 protein zeta/delta [K16197]
YWHAQ (115351030): 14-3-3 protein theta [K16197]
YWHAE (115346776): 14-3-3 protein epsilon isoform X1 [K06630]
YWHAH (115345995): 14-3-3 protein eta [K16198]
YWHAG (115346823): 14-3-3 protein gamma [K16198]
SPDYA (115349965): speedy protein A [K08694]
CDK1 (115348462): cyclin-dependent kinase 1 [K02087; EC 2.7.11.22, 2.7.11.23]
CDK2 (115350880): cyclin-dependent kinase 2 [K02206; EC 2.7.11.22]
MAPK13 (115334823): mitogen-activated protein kinase 13 isoform X1 [K04441; EC 2.7.11.24]
115334828: mitogen-activated protein kinase 14 isoform X1 [K04441; EC 2.7.11.24]
MAPK11 (115341623): mitogen-activated protein kinase 11 [K04441; EC 2.7.11.24]
MAPK12 (115341838): mitogen-activated protein kinase 12 isoform X1 [K04441; EC 2.7.11.24]
PPP1CA (115337541): serine/threonine-protein phosphatase PP1-alpha catalytic subunit [K06269; EC 3.1.3.16]
PPP1CC (115346179): serine/threonine-protein phosphatase PP1-gamma catalytic subunit [K06269; EC 3.1.3.16]
PPP1CB (115350480): serine/threonine-protein phosphatase PP1-beta catalytic subunit isoform X1 [K06269; EC 3.1.3.16]
SLK (115347977): STE20-like serine/threonine-protein kinase isoform X1 [K08836; EC 2.7.11.1]
PLK1 (115335880): serine/threonine-protein kinase PLK1 [K06631; EC 2.7.11.21]
CCNB2 (115341856): G2/mitotic-specific cyclin-B2 isoform X1 [K21770]
RBX1 (115352685): E3 ubiquitin-protein ligase RBX1 [K03868; EC 2.3.2.32]
CUL1 (115339346): cullin-1 [K03347]
SKP1 (115334091): S-phase kinase-associated protein 1 isoform X1 [K03094]
FBXW11 (115334114): F-box/WD repeat-containing protein 11 isoform X1 [K03362]
BTRC (115347994): F-box/WD repeat-containing protein 1A isoform X4 [K03362]
FBXO5 (115344491): F-box only protein 5 [K10292]
ANAPC1 (115344734): anaphase-promoting complex subunit 1 isoform X3 [K03348]
ANAPC2 (115334941): anaphase-promoting complex subunit 2 [K03349]
CDC27 (115344343): cell division cycle protein 27 homolog isoform X1 [K03350]
ANAPC4 (115339384): anaphase-promoting complex subunit 4 isoform X1 [K03351]
ANAPC5 (115345421): anaphase-promoting complex subunit 5 isoform X1 [K03352]
CDC16 (115334634): cell division cycle protein 16 homolog [K03353]
ANAPC7 (115346339): anaphase-promoting complex subunit 7 isoform X1 [K03354]
CDC23 (115334013): cell division cycle protein 23 homolog isoform X1 [K03355]
ANAPC10 (115346635): anaphase-promoting complex subunit 10 [K03357]
ANAPC11 (121232389): anaphase-promoting complex subunit 11 [K03358]
CDC26 (115335353): anaphase-promoting complex subunit CDC26 [K03359]
ANAPC13 (115347725): anaphase-promoting complex subunit 13 [K12456]
ANAPC15 (115353525): anaphase-promoting complex subunit 15 [K25228]
ANAPC16 (115348004): anaphase-promoting complex subunit 16 isoform X1 [K25229]
CDC20 (115349100): cell division cycle protein 20 homolog isoform X2 [K03363]
FBXO43 (115340606): F-box only protein 43 [K10318]
PTTG1 (115334106): securin [K06635]
ESPL1 (115350895): separin [K02365; EC 3.4.22.49]
STAG3 (115338348): cohesin subunit SA-3 [K13055]
SMC1B (115352790): structural maintenance of chromosomes protein 1B [K06636]
SMC3 (115348162): structural maintenance of chromosomes protein 3 isoform X1 [K06669]
CCNB1 (115336844): G2/mitotic-specific cyclin-B1 [K05868]
BUB1 (115344758): mitotic checkpoint serine/threonine-protein kinase BUB1 [K02178; EC 2.7.11.1]
MAD2L1 (115340040): mitotic spindle assembly checkpoint protein MAD2A [K02537]
MAD2L2 (115342898): LOW QUALITY PROTEIN: mitotic spindle assembly checkpoint protein MAD2B [K13728]
MAD1L1 (115335929): mitotic spindle assembly checkpoint protein MAD1 isoform X1 [K06679]
CCNE2 (115340295): G1/S-specific cyclin-E2 isoform X1 [K06626]
CCNE1 (115346404): G1/S-specific cyclin-E1 [K06626]
SGO1 (115339047): shugoshin 1 [K11580]
PPP2R5A (115350007): serine/threonine-protein phosphatase 2A 56 kDa regulatory subunit alpha isoform isoform X1 [K11584]
PPP2R5E (115350245): serine/threonine-protein phosphatase 2A 56 kDa regulatory subunit epsilon isoform isoform X1 [K11584]
PPP2R5D (115350525): serine/threonine-protein phosphatase 2A 56 kDa regulatory subunit delta isoform isoform X1 [K11584]
PPP2R5C (115352843): serine/threonine-protein phosphatase 2A 56 kDa regulatory subunit gamma isoform isoform X1 [K11584]
PPP2R1A (115337560): serine/threonine-protein phosphatase 2A 65 kDa regulatory subunit A alpha isoform [K03456]
PPP2CA (115334090): serine/threonine-protein phosphatase 2A catalytic subunit alpha isoform [K04382; EC 3.1.3.16]
PPP2CB (115344800): serine/threonine-protein phosphatase 2A catalytic subunit beta isoform [K04382; EC 3.1.3.16]
PLCZ1 (115352569): 1-phosphatidylinositol 4,5-bisphosphate phosphodiesterase zeta-1 [K05861; EC 3.1.4.11]
ITPR1 (115353680): inositol 1,4,5-trisphosphate receptor type 1 isoform X1 [K04958]
ITPR2 (115352454): inositol 1,4,5-trisphosphate receptor type 2 isoform X2 [K04959]
ITPR3 (115334771): inositol 1,4,5-trisphosphate receptor type 3 [K04960]
115337680: calmodulin-1-like [K02183]
115338111: calmodulin-1-like isoform X2 [K02183]
CALML4 (115341975): calmodulin-like protein 4 isoform X1 [K02183]
115342303: calmodulin, striated muscle [K02183]
CALM2 (115350477): calmodulin-2 [K02183]
CALM1 (115351693): calmodulin-1 [K02183]
PPP3CA (115341327): serine/threonine-protein phosphatase 2B catalytic subunit alpha isoform isoform X1 [K04348; EC 3.1.3.16]
PPP3CB (115347882): serine/threonine-protein phosphatase 2B catalytic subunit beta isoform isoform X1 [K04348; EC 3.1.3.16]
PPP3CC (115350283): serine/threonine-protein phosphatase 2B catalytic subunit gamma isoform isoform X1 [K04348; EC 3.1.3.16]
PPP3R1 (115344484): calcineurin subunit B type 1 isoform X1 [K06268]
CAMK2A (115334182): calcium/calmodulin-dependent protein kinase type II subunit alpha isoform X1 [K04515; EC 2.7.11.17]
CAMK2D (115339366): calcium/calmodulin-dependent protein kinase type II subunit delta isoform X2 [K04515; EC 2.7.11.17]
CAMK2G (115348367): calcium/calmodulin-dependent protein kinase type II subunit gamma isoform X1 [K04515; EC 2.7.11.17]
CAMK2B (115349902): calcium/calmodulin-dependent protein kinase type II subunit beta isoform X1 [K04515; EC 2.7.11.17]
115349983: serine/threonine-protein kinase 10-like
